Lipid IV(A) biosynthesis in Delftia acidovorans SPH-1

Class: Glycolipid biosynthesis. Proteins placed by automatic annotation (unreviewed entries).

Sub-pathway: lipid IV(A) from (3R)-3-hydroxytetradecanoyl-[acyl-carrier-protein] and UDP-N-acetyl-alpha-D-glucosamine
Step 1 of 6: acyl-[acyl-carrier-protein]--UDP-N-acetylglucosamine O-acyltransferase (EC 2.3.1.129). Genes: lpxA (Daci_4936, A9BMM0)
  a (3R)-hydroxyacyl-[ACP] + UDP-N-acetyl-alpha-D-glucosamine = a UDP-3-O-[(3R)-3-hydroxyacyl]-N-acetyl-alpha-D-glucosamine + holo-[ACP] [RHEA:67812]
Step 4 of 6: UDP-2,3-diacylglucosamine diphosphatase (EC 3.6.1.54). Genes: lpxH (Daci_2503, A9BZ41)
  UDP-2-N,3-O-bis[(3R)-3-hydroxytetradecanoyl]-alpha-D-glucosamine + H2O = 2-N,3-O-bis[(3R)-3-hydroxytetradecanoyl]-alpha-D-glucosaminyl 1-phosphate + UMP + 2 H(+) [RHEA:25213]
